# Peptidoglycan biosynthesis - Gluconobacter japonicus
KEGG pathway gjo00550
Organism: Gluconobacter japonicus (Prokaryotes > Bacteria > Alphaproteobacteria > Gluconobacter)
Derived from the reference map by orthology, which does not show that the pathway is active here.
Only part of this genome's gene assignments is listed here.
Class: Metabolism > Glycan biosynthesis and metabolism

[Reactions]
  UDP-N-acetyl-alpha-D-glucosamine => UDP-N-acetyl-3-(1-carboxyvinyl)-D-glucosamine. Phosphoenolpyruvate + UDP-N-acetyl-alpha-D-glucosamine <=> UDP-N-acetyl-3-(1-carboxyvinyl)-D-glucosamine + Orthophosphate (R00660, EC 2.5.1.7). Catalysed by UDP-N-acetylglucosamine 1-carboxyvinyltransferase: murA (ACQW08_13545).
  UDPMurNAc(oyl-L-Ala-D-gamma-Glu-L-Lys-D-Ala-D-Ala) + di-trans,poly-cis-Undecaprenyl phosphate => MurAc(oyl-L-Ala-D-gamma-Glu-L-Lys-D-Ala-D-Ala)-diphospho-undecaprenol. UDPMurNAc(oyl-L-Ala-D-gamma-Glu-L-Lys-D-Ala-D-Ala) + di-trans,poly-cis-Undecaprenyl phosphate <=> UMP + MurAc(oyl-L-Ala-D-gamma-Glu-L-Lys-D-Ala-D-Ala)-diphospho-undecaprenol (R05629, EC 2.7.8.13). Catalysed by phospho-N-acetylmuramoyl-pentapeptide-transferase: mraY (ACQW08_03190).
  UDP-N-acetylmuramoyl-L-alanyl-D-glutamyl-6-carboxy-L-lysyl-D-alanyl-D-alanine + di-trans,poly-cis-Undecaprenyl phosphate => Undecaprenyl-diphospho-N-acetylmuramoyl-L-alanyl-D-glutamyl-meso-2,6-diaminopimeloyl-D-alanyl-D-alanine. UDP-N-acetylmuramoyl-L-alanyl-D-glutamyl-6-carboxy-L-lysyl-D-alanyl-D-alanine + di-trans,poly-cis-Undecaprenyl phosphate <=> UMP + Undecaprenyl-diphospho-N-acetylmuramoyl-L-alanyl-D-glutamyl-meso-2,6-diaminopimeloyl-D-alanyl-D-alanine (R05630, EC 2.7.8.13). Catalysed by phospho-N-acetylmuramoyl-pentapeptide-transferase: mraY.

[Other genes on the map]
  mrdA (ACQW08_08890): penicillin-binding protein 2 [K05515; EC 3.4.16.4]
  rodA (ACQW08_08885): peptidoglycan glycosyltransferase [K05837; EC 2.4.99.28]
